131111.13 (emmamglass/Bacterial_Pathogens_GENRE_Database): Vitamin B6 metabolism
Organism: Schaalia turicensis
7 reactions and 7 genes.
The model file names no subsystems; reactions are grouped by the subsystem or pathway that their identifiers have in BiGG, VMH, KEGG or MetaCyc, so a group may be only a fragment of its pathway.
Identifiers like soo:FBF35_01325 are KEGG genes, often of other species, which seem to stand in for this genome's matching genes.

- 4-(Phosphonooxy)-threonine + H2O → 4-Hydroxy-L-threonine + Phosphate in the cytosol. O-Phospho-4-hydroxy-L-threonine phospho-lyase (adding water) (EC 4.2.3.1), encoded by soo:FBF35_01325.
- NAD + 4-(Phosphonooxy)-threonine ⇌ 2-Amino-3-oxo-4-phosphonooxybutyrate + NADH + H+ in the cytosol. NAD-dependent threonine 4-phosphate dehydrogenase (EC 1.1.1.262), encoded by rhj:HZY79_12550.
- H+ + 2-Amino-3-oxo-4-phosphonooxybutyrate → 3-Amino-2-oxopropyl phosphate + CO2 in the cytosol. rxn05116, encoded by rhj:HZY79_12550.
- 4-(Phosphonooxy)-threonine + 2-Oxoglutarate ⇌ 2-Oxo-3-hydroxy-4-phosphobutanoate + L-Glutamate in the cytosol. O-Phospho-4-hydroxy-L-threonine:2-oxoglutarate aminotransferase (EC 2.6.1.52), encoded by soo:FBF35_08915.
- Pyridoxal phosphate + L-Glutamate → L-Glutamine + Glyceraldehyde3-phosphate + D-Ribulose5-phosphate in the cytosol. R07456, encoded by amy:ADJ76_02725 or halm:FCF25_08125 or soo:FBF35_05820.
- Pyridoxol + NADP ⇌ Pyridoxal + NADPH + H+ in the cytosol. PYRIDOXINE-4-DEHYDROGENASE-RXN (EC 1.1.1.65), encoded by bur:Bcep18194_B1236.
- ATP + Pyridoxal ⇌ ADP + Pyridoxal phosphate + H+ in the cytosol. ATP:pyridoxal 5'-phosphotransferase (EC 2.7.1.35), no gene assigned.

Genes: soo:FBF35_01325, rhj:HZY79_12550, amy:ADJ76_02725, halm:FCF25_08125, soo:FBF35_05820, soo:FBF35_08915, bur:Bcep18194_B1236